Protein lipoylation via exogenous pathway in Parabacteroides gordonii MS-1 = DSM 23371

Class: Protein modification. Proteins placed by automatic annotation (unreviewed entries).

Other members. Genes: HMPREF1536_04386 (A0A0F5IW03)
